Glycolysis / Gluconeogenesis - Paracoccus mutanolyticus
KEGG pathway pmut00010
Organism: Paracoccus mutanolyticus (Prokaryotes > Bacteria > Alphaproteobacteria > Paracoccus)
The steps and any description are KEGG's general ones. This genome's genes are matched to them by orthology.
Only part of this genome's gene assignments is listed here.
Class: Metabolism > Carbohydrate metabolism

Glycolysis is the process of converting glucose into pyruvate and generating small amounts of ATP (energy) and NADH (reducing power). It is a central pathway that produces important precursor metabolites: six-carbon compounds of glucose-6P and fructose-6P and three-carbon compounds of glycerone-P, glyceraldehyde-3P, glycerate-3P, phosphoenolpyruvate, and pyruvate. Acetyl-CoA, another important precursor metabolite, is produced by oxidative decarboxylation of pyruvate. When the enzyme genes of this pathway are examined in completely sequenced genomes, the reaction steps of three-carbon compounds from glycerone-P to pyruvate form a conserved core module, which is found in almost all organisms and which sometimes contains operon structures in bacterial genomes. Gluconeogenesis is a synthesis pathway of glucose from noncarbohydrate precursors. It is essentially a reversal of glycolysis with minor variations of alternative paths.

Pyruvate oxidation, pyruvate => acetyl-CoA (module M00307, complete in this genome):
Step 1: Pyruvate + Thiamin diphosphate => 2-(alpha-Hydroxyethyl)thiamine diphosphate. Pyruvate + Thiamin diphosphate <=> 2-(alpha-Hydroxyethyl)thiamine diphosphate + CO2 (R00014, EC 1.2.4.1). Catalysed by pyruvate dehydrogenase E1 component subunit alpha: pdhA (DPM13_11215); pyruvate dehydrogenase E1 component subunit beta: DPM13_11210.
Step 2: 2-(alpha-Hydroxyethyl)thiamine diphosphate + Enzyme N6-(lipoyl)lysine <=> [Dihydrolipoyllysine-residue acetyltransferase] S-acetyldihydrolipoyllysine + Thiamin diphosphate (R03270, EC 1.2.4.1). Catalysed by pyruvate dehydrogenase E1 component subunit alpha: pdhA; pyruvate dehydrogenase E1 component subunit beta: DPM13_11210.
Step 3: [Dihydrolipoyllysine-residue acetyltransferase] S-acetyldihydrolipoyllysine <=> Acetyl-CoA + Enzyme N6-(dihydrolipoyl)lysine. Acetyl-CoA + Enzyme N6-(dihydrolipoyl)lysine <=> CoA + [Dihydrolipoyllysine-residue acetyltransferase] S-acetyldihydrolipoyllysine (R02569, EC 2.3.1.12). Catalysed by pyruvate dehydrogenase E2 component (dihydrolipoyllysine-residue acetyltransferase): DPM13_11205.
* Alternative to steps 1-3: Pyruvate => Acetyl-CoA. Pyruvate + CoA + NAD+ <=> Acetyl-CoA + CO2 + NADH + H+ (R00209, EC 1.2.1.104). Catalysed by pyruvate dehydrogenase E1 component subunit alpha: pdhA; pyruvate dehydrogenase E1 component subunit beta: DPM13_11210; dihydrolipoyl dehydrogenase: lpdA (DPM13_11725); pyruvate dehydrogenase E2 component (dihydrolipoyllysine-residue acetyltransferase): DPM13_11205.
Step 4: Enzyme N6-(dihydrolipoyl)lysine <=> Enzyme N6-(lipoyl)lysine. Enzyme N6-(dihydrolipoyl)lysine + NAD+ <=> Enzyme N6-(lipoyl)lysine + NADH + H+ (R07618, EC 1.8.1.4). Catalysed by dihydrolipoyl dehydrogenase: lpdA.

Gluconeogenesis, oxaloacetate => fructose-6P (module M00003, partly present):
Step 1: Oxaloacetate => Phosphoenolpyruvate. ATP + Oxaloacetate <=> ADP + Phosphoenolpyruvate + CO2 (R00341, EC 4.1.1.49). Catalysed by phosphoenolpyruvate carboxykinase (ATP): DPM13_02715.
Step 2: Phosphoenolpyruvate <=> 2-Phospho-D-glycerate. Reaction R00658.
Step 3: 2-Phospho-D-glycerate <=> 3-Phospho-D-glycerate (R01518, EC 5.4.2.12). Catalysed by 2,3-bisphosphoglycerate-independent phosphoglycerate mutase: DPM13_10715.
Step 4: 3-Phospho-D-glycerate <=> 3-Phospho-D-glyceroyl phosphate. ATP + 3-Phospho-D-glycerate <=> ADP + 3-Phospho-D-glyceroyl phosphate (R01512, EC 2.7.2.3). Catalysed by phosphoglycerate kinase: pgk (DPM13_04530).
Step 5: 3-Phospho-D-glyceroyl phosphate <=> D-Glyceraldehyde 3-phosphate. D-Glyceraldehyde 3-phosphate + Orthophosphate + NAD+ <=> 3-Phospho-D-glyceroyl phosphate + NADH + H+ (R01061, EC 1.2.1.12). Catalysed by glyceraldehyde 3-phosphate dehydrogenase (phosphorylating): gap (DPM13_02360).
Step 6: D-Glyceraldehyde 3-phosphate <=> Glycerone phosphate (R01015, EC 5.3.1.1). Catalysed by triosephosphate isomerase (TIM): DPM13_13065.
Step 7: Glycerone phosphate + D-Glyceraldehyde 3-phosphate <=> D-Fructose 1,6-bisphosphate. Reaction R01068.
Step 8: D-Fructose 1,6-bisphosphate => D-Fructose 6-phosphate. D-Fructose 1,6-bisphosphate + H2O <=> D-Fructose 6-phosphate + Orthophosphate (R00762, EC 3.1.3.11). Catalysed by fructose-1,6-bisphosphatase II / sedoheptulose-1,7-bisphosphatase: glpX (DPM13_03445).

Further reactions:
* Phosphoenolpyruvate => Pyruvate. ATP + Pyruvate <=> ADP + Phosphoenolpyruvate (R00200, EC 2.7.1.40). Catalysed by pyruvate kinase: pyk (DPM13_10785).
* Acetaldehyde <=> Acetate. Acetaldehyde + NAD+ + H2O <=> Acetate + NADH + H+ (R00710, EC 1.2.1.3). Catalysed by aldehyde dehydrogenase (NAD+): DPM13_11240.
* Ethanol <=> Acetaldehyde. Ethanol + NADP+ <=> Acetaldehyde + NADPH + H+ (R00746, EC 1.1.1.2). Catalysed by alcohol dehydrogenase (NADP+): DPM13_16015.
* D-Glucose 1-phosphate <=> alpha-D-Glucose 6-phosphate (R00959, EC 5.4.2.2). Catalysed by phosphoglucomutase: DPM13_08720.

Modules complete in this genome:
* Pyruvate oxidation, pyruvate => acetyl-CoA (M00307)
